One subsystem of Xam_BiGG_full_media (davidoctaviobotero/Xpm_metabolic_model), a genome-scale metabolic model of Xanthomonas phaseoli pv. manihotis str. CIO151: 16 reactions and 11 genes.
The model file names no subsystems; reactions are grouped by the subsystem or pathway that their identifiers have in BiGG, VMH, KEGG or MetaCyc, so a group may be only a fragment of its pathway.

1. Acetyl-CoA ACP transacylase, EC 2.3.1.-, 2.3.1.179, 2.3.1.180
   Acetyl-ACP + CoA <=> ACP + Acetyl-CoA  (cytosol)
   Genes: 1185660.4.peg.1145 and (1185660.4.peg.1140 or 1185660.4.peg.2283)

2. Malonyl-CoA-ACP transacylase, EC 2.3.1.-, 2.3.1.0, 2.3.1.39
   Malonyl-[acyl-carrier protein] + CoA <=> Malonyl CoA C24H33N7O19P3S + ACP + H+  (cytosol)
   Genes: 1185660.4.peg.1142

3. Acetyl-CoA carboxylase, EC 6.4.1.2
   Malonyl CoA C24H33N7O19P3S + H+ + ADP C10H12N5O10P2 + Phosphate <=> Acetyl-CoA + ATP C10H12N5O13P3 + Bicarbonate  (cytosol)
   Genes: 1185660.4.peg.3842

4. 3-hydroxyacyl-CoA dehydratase (3-hydroxybutanoyl-CoA), EC 4.2.1.150, 4.2.1.17, 4.2.1.55
   H2O + Crotonoyl-CoA <=> (S)-3-Hydroxybutanoyl-CoA  (cytosol)
   Genes: 1185660.4.peg.912 or 1185660.4.peg.1548 or 1185660.4.peg.1440 or 1185660.4.peg.2234 or 1185660.4.peg.2984

5. 3-hydroxyacyl-CoA dehydrogenase (acetoacetyl-CoA), EC 1.1.1.35
   Acetoacetyl-CoA + NADH + H+ <=> (S)-3-Hydroxybutanoyl-CoA + NAD+  (cytosol)
   Genes: ((1185660.4.peg.2234 or 1185660.4.peg.1548) and 1185660.4.peg.1538) or (1185660.4.peg.1548 or 1185660.4.peg.2234)

6. 3-hydroxyacyl-CoA dehydratase (3-hydroxyoctanoyl-CoA), EC 4.2.1.17, 4.2.1.74
   Trans-Oct-2-enoyl-CoA + H2O <=> (S)-3-Hydroxyoctanoyl-CoA  (cytosol)
   Genes: 1185660.4.peg.912 or 1185660.4.peg.2984 or 1185660.4.peg.1548 or 1185660.4.peg.1440 or 1185660.4.peg.2234

7. 3-hydroxyacyl-CoA dehydrogenase (3-oxooctanoyl-CoA), EC 1.1.1.211, 1.1.1.35
   H+ + NADH + 3-Oxooctanoyl-CoA <=> NAD+ + (S)-3-Hydroxyoctanoyl-CoA  (cytosol)
   Genes: (1185660.4.peg.1538 and (1185660.4.peg.2234 or 1185660.4.peg.1548)) or (1185660.4.peg.1548 or 1185660.4.peg.2234)

8. 3-hydroxyacyl-CoA dehydratase (3-hydroxydecanoyl-CoA), EC 4.2.1.17, 4.2.1.74
   Trans-Dec-2-enoyl-CoA + H2O <=> (S)-3-Hydroxydecanoyl-CoA  (cytosol)
   Genes: 1185660.4.peg.912 or 1185660.4.peg.2984 or 1185660.4.peg.1548 or 1185660.4.peg.2234 or 1185660.4.peg.1440

9. 3-hydroxyacyl-CoA dehydrogenase (3-oxodecanoyl-CoA), EC 1.1.1.211, 1.1.1.35
   NADH + H+ + 3-Oxodecanoyl-CoA <=> NAD+ + (S)-3-Hydroxydecanoyl-CoA  (cytosol)
   Genes: (1185660.4.peg.1538 and (1185660.4.peg.1548 or 1185660.4.peg.2234)) or (1185660.4.peg.2234 or 1185660.4.peg.1548)

10. 3-hydroxyacyl-CoA dehydratase (3-hydroxydodecanoyl-CoA), EC 4.2.1.17, 4.2.1.74
   H2O + Trans-Dodec-2-enoyl-CoA <=> (S)-3-Hydroxydodecanoyl-CoA  (cytosol)
   Genes: 1185660.4.peg.912 or 1185660.4.peg.1440 or 1185660.4.peg.1548 or 1185660.4.peg.2234 or 1185660.4.peg.2984

11. 3-hydroxyacyl-CoA dehydrogenase (3-oxododecanoyl-CoA), EC 1.1.1.211, 1.1.1.35
   NADH + H+ + 3-Oxododecanoyl-CoA <=> NAD+ + (S)-3-Hydroxydodecanoyl-CoA  (cytosol)
   Genes: ((1185660.4.peg.2234 or 1185660.4.peg.1548) and 1185660.4.peg.1538) or (1185660.4.peg.1548 or 1185660.4.peg.2234)

12. 3-hydroxyacyl-CoA dehydratase (3-hydroxytetradecanoyl-CoA), EC 4.2.1.17, 4.2.1.74
   H2O + Trans-Tetradec-2-enoyl-CoA <=> (S)-3-Hydroxytetradecanoyl-CoA  (cytosol)
   Genes: 1185660.4.peg.912 or 1185660.4.peg.1548 or 1185660.4.peg.1440 or 1185660.4.peg.2234 or 1185660.4.peg.2984

13. 3-hydroxyacyl-CoA dehydrogenase (3-oxotetradecanoyl-CoA), EC 1.1.1.211, 1.1.1.35
   3-Oxotetradecanoyl-CoA + NADH + H+ <=> (S)-3-Hydroxytetradecanoyl-CoA + NAD+  (cytosol)
   Genes: ((1185660.4.peg.2234 or 1185660.4.peg.1548) and 1185660.4.peg.1538) or (1185660.4.peg.2234 or 1185660.4.peg.1548)

14. 3-hydroxyacyl-CoA dehydratase (3-hydroxyhexadecanoyl-CoA), EC 4.2.1.17, 4.2.1.74
   H2O + Trans-Hexadec-2-enoyl-CoA <=> (S)-3-Hydroxyhexadecanoyl-CoA  (cytosol)
   Genes: 1185660.4.peg.912 or 1185660.4.peg.1548 or 1185660.4.peg.2234 or 1185660.4.peg.1440 or 1185660.4.peg.2984

15. 3-hydroxyacyl-CoA dehydrogenase (3-oxohexadecanoyl-CoA), EC 1.1.1.211, 1.1.1.35
   H+ + NADH + 3-Oxohexadecanoyl-CoA <=> NAD+ + (S)-3-Hydroxyhexadecanoyl-CoA  (cytosol)
   Genes: ((1185660.4.peg.1548 or 1185660.4.peg.2234) and 1185660.4.peg.1538) or (1185660.4.peg.1548 or 1185660.4.peg.2234)

16. 3-hydroxyacyl-CoA dehydrogenase (3-oxohexanoyl-CoA), EC 1.1.1.211, 1.1.1.35
   NADH + H+ + 3-Oxohexanoyl-CoA <=> (S)-3-Hydroxyhexanoyl-CoA + NAD+  (cytosol)
   Genes: ((1185660.4.peg.1548 or 1185660.4.peg.2234) and 1185660.4.peg.1538) or (1185660.4.peg.1548 or 1185660.4.peg.2234)

Subsystem: Membrane Lipid Metabolism